AGORA2 Anaerotruncus colihominis ERR2221105: Tryptophan metabolism
Organism: Anaerotruncus colihominis ERR2221105
5 reactions and 2 genes.

1. Acetyl Coenzyme A C-Acetyltransferase, EC 2.3.1.9
   2 Acetyl-CoA ⇌ Acetoacetyl-CoA + CoA  (cytosol)
   Genes: ERR2221105.contigs.RAST.CDS.2366 or ERR2221105.contigs.RAST.CDS.2366
   Rhea 21039; KEGG R00238; MetaNetX MNXR95194

2. tryptophan synthase (indoleglycerol phosphate), EC 4.2.1.20
   C-(3-Indolyl)-glycerol 3-phosphate + L-serine → Glyceraldehyde 3-phosphate + H2O + L-tryptophan  (cytosol)
   Genes: unknown gene and ERR2221105.contigs.RAST.CDS.2826
   MetaNetX MNXR7565

3. (1S,2R)-1-C-(indol-3-yl)glycerol 3-phosphate, EC 4.2.1.20
   C-(3-Indolyl)-glycerol 3-phosphate ⇌ Glyceraldehyde 3-phosphate + Indole  (cytosol)
   Genes: unknown gene and ERR2221105.contigs.RAST.CDS.2826
   MetaNetX MNXR9546

4. Tryptophanase (L-tryptophan), EC 4.1.99.1
   H2O + L-tryptophan ⇌ Indole + Ammonium + Pyruvate  (cytosol)
   MetaNetX MNXR84349

5. tryptophan synthase (indole), EC 4.2.1.122, 4.2.1.20
   Indole + L-serine → H2O + L-tryptophan  (cytosol)
   Genes: ERR2221105.contigs.RAST.CDS.2826 and unknown gene